Pathway: Efferocytosis - Labrys sp. KNU-23
KEGG pathway lne04148
Organism: Labrys sp. KNU-23 (Prokaryotes > Bacteria > Alphaproteobacteria > Labrys)
Genes are placed on KEGG's reference pathway by orthology. The organism may not use every step.
Class: Cellular Processes > Transport and catabolism

[Genes]
- FZC33_27525: arginase family protein [K01476; EC 3.5.3.1]
- rocF (FZC33_15375): arginase [K01476; EC 3.5.3.1]
- FZC33_18175: arginase family protein [K01476; EC 3.5.3.1]
- FZC33_28725: ornithine decarboxylase [K01581; EC 4.1.1.17]
- FZC33_17165: type III PLP-dependent enzyme [K01581; EC 4.1.1.17]
- petA (FZC33_28390): ubiquinol-cytochrome c reductase iron-sulfur subunit [K00411; EC 7.1.1.8]
